EMBL GEMs Halomonas huangheensis BJGMM B45: Lysine metabolism
Organism: Halomonas huangheensis BJGMM B45
16 reactions and 12 genes.
The model file names no subsystems; reactions are grouped by the subsystem or pathway that their identifiers have in BiGG, VMH, KEGG or MetaCyc, so a group may be only a fragment of its pathway.

reaction | equation | compartment | EC | gene rule | PMID
Lysine oxygenase | L-Lysine + O2 -> CO2 + H+ + H2O + 5-Aminopentanamide | cytosol | 1.13.12.2 | - | -
APENTAMAH | H2O + 5-Aminopentanamide -> 5-Aminopentanoate + Ammonia | cytosol | 3.5.1.30 | WP_021819688.1 | -
5-aminopentanoate:2-oxoglutarate aminotransferase | 2-Oxoglutarate + 5-Aminopentanoate <-> L-Glutamate + 5-Oxopentanoate | cytosol | 2.6.1.48 | WP_021820442.1 | -
2 aminoadipate transaminase | L-Glutamate + 2 Oxoadipate <-> 2-Oxoglutarate + L 2 Aminoadipate | cytosol | 2.6.1.39 | - | -
D Lysine2 oxoglutarate aminotransferase | 2-Oxoglutarate + D-Lysine <-> D-Glutamate + 6-Amino-2-oxohexanoate | cytosol | - | - | -
PPD2CSPp spontaneous cyclization reaction | 6-Amino-2-oxohexanoate <-> H2O + Delta1-Piperideine-2-carboxylate | cytosol | - | - | -
L PipecolateNADP 2 oxidoreductase | H+ + NADPH + Delta1-Piperideine-2-carboxylate -> NADP+ + L-Pipecolate | cytosol | 1.5.1.21 | WP_021820496.1 | -
L Pipecolateoxygen 1 6 oxidoreductase | O2 + L-Pipecolate -> H+ + Hydrogen peroxide + 2,3,4,5-Tetrahydropyridine-2-carboxylate | cytosol | 1.5.3.7 | WP_021820514.1 | -
AAPSAS | H+ + H2O + 2,3,4,5-Tetrahydropyridine-2-carboxylate <-> L 2 Aminoadipate 6 semialdehyde | cytosol | 1.2.1.31, 1.4.1.18 | - | -
L-aminoadipate-semialdehyde dehydrogenase (NADH) | H2O + NAD+ + L 2 Aminoadipate 6 semialdehyde -> 2 H+ + NADH + L 2 Aminoadipate | cytosol | 1.2.1.31 | WP_021820511.1 | -
Glutarate-semialdehyde:NAD+ oxidoreductase | H2O + NAD+ + 5-Oxopentanoate -> 2 H+ + NADH + Glutarate | cytosol | 1.2.1.20 | WP_021817151.1 or WP_021818695.1 or WP_021820681.1 | -
Glutaryl-CoA synthetase | ATP + CoA + Glutarate -> ADP + Phosphate + Glutaryl-CoA | cytosol | 6.2.1.6 | WP_021820417.1 | -
Glutaryl-CoA dehydrogenase (citosol) | FAD + H+ + Glutaryl-CoA -> Crotonoyl-CoA + CO2 + FADH2 | cytosol | 1.3.99.7 | WP_021817316.1 | -
Lysine racemase | L-Lysine <-> D-Lysine | cytosol | 5.1.1.9 | - | -
2 Oxoadipatelipoamde 2 oxidoreductase decarboxylating and acceptor succinylating | H+ + 2 Oxoadipate + Lipoamide -> CO2 + S-Glutaryldihydrolipoamide | cytosol | 1.2.4.2 | WP_021820414.1 | -
Glutaryl CoAdihydrolipoamide S succinyltransferase | CoA + S-Glutaryldihydrolipoamide -> Dihydrolipoamide + Glutaryl-CoA | cytosol | 2.3.1.61 | WP_031208590.1 | -

Genes: WP_021820496.1, WP_021820511.1, WP_021819688.1, WP_021820442.1, WP_021820417.1, WP_031208590.1, WP_021817316.1, WP_021820514.1, WP_021820414.1, WP_021817151.1, WP_021818695.1, WP_021820681.1